Haecon_GEMv03_fromWorm (haecon-GEM): Biopterin metabolism
Organism: Haemonchus contortus
23 reactions and 5 genes.

reaction | equation | compartment | EC | gene rule | PMID
GTP 7,8-8,9-dihydrolase | GTP + H2O => 6-[(1S,2R)-1,2-dihydroxy-3-triphosphooxypropyl]-7,8-dihydropterin + formate + H+ | cytosol | 3.5.4.16 | V3C99_016117 | 10727395
2-amino-4-hydroxy-6-(erythro-1,2,3-trihydroxypropyl) dihydropteridine triphosphate lyase | 6-[(1S,2R)-1,2-dihydroxy-3-triphosphooxypropyl]-7,8-dihydropterin => 6-pyruvoyltetrahydropterin + triphosphate | cytosol | 4.2.3.12 | V3C99_003228 | 7493990
tetrahydrobiopterin:NADP+ oxidoreductase (6-pyruvoyltetrahydropterin-forming) | 6-pyruvoyltetrahydropterin + 2 H+ + 2 NADPH <=> 2 NADP+ + tetrahydrobiopterin | cytosol | 1.1.1.153 | - | -
5,6,7,8-tetrahydrobiopterin:NADP+ oxidoreductase | dihydrobiopterin + H+ + NADPH <=> NADP+ + tetrahydrobiopterin | cytosol | 1.5.1.34 | V3C99_013209 | 7317032
L-Tryptophan, Tetrahydrobiopterin:Oxygen Oxidoreductase (5-Hydroxylating) | O2 + tetrahydrobiopterin + tryptophan => 5-hydroxy-L-tryptophan + dihydrobiopterin + H2O | cytosol | 1.14.16.4 | V3C99_013415 | -
MAR08740 | 5-methyl-THF + dihydrobiopterin => 5,10-methylene-THF + H+ + tetrahydrobiopterin | cytosol | - | - | -
2-amino-4-hydroxy-6-(erythro-1,2,3-trihydroxypropyl) dihydropteridine triphosphate hydrolase | 2,5-diamino-6-(5-triphosphoryl-3,4-trihydroxy-2-oxopentyl)-amino-4-oxopyrimidine <=> 6-[(1S,2R)-1,2-dihydroxy-3-triphosphooxypropyl]-7,8-dihydropterin + H2O | cytosol | 3.5.4.16 | V3C99_016117 | 10727395
formamidopyrimidine nucleoside triphosphate amidohydrolase | 2,5-diaminopyrimidine nucleoside triphosphate + formate + H+ <=> formamidopyrimidine nucleoside triphosphate + H2O | cytosol | 3.5.4.16 | V3C99_016117 | 10727395
GTP 7,8-8,9-dihydrolase | GTP + H2O => 6-[(1S,2R)-1,2-dihydroxy-3-triphosphooxypropyl]-7,8-dihydropterin + formate + H+ | nucleus | 3.5.4.16 | V3C99_016117 | 10727395
2-amino-4-hydroxy-6-(erythro-1,2,3-trihydroxypropyl) dihydropteridine triphosphate hydrolase | 2,5-diamino-6-(5-triphosphoryl-3,4-trihydroxy-2-oxopentyl)-amino-4-oxopyrimidine <=> 6-[(1S,2R)-1,2-dihydroxy-3-triphosphooxypropyl]-7,8-dihydropterin + H2O | nucleus | 3.5.4.16 | V3C99_016117 | 10727395
2-amino-4-hydroxy-6-(erythro-1,2,3-trihydroxypropyl) dihydropteridine triphosphate lyase | 6-[(1S,2R)-1,2-dihydroxy-3-triphosphooxypropyl]-7,8-dihydropterin => 6-pyruvoyltetrahydropterin + triphosphate | nucleus | 4.2.3.12 | V3C99_003228 | -
formamidopyrimidine nucleoside triphosphate amidohydrolase | 2,5-diaminopyrimidine nucleoside triphosphate + formate + H+ <=> formamidopyrimidine nucleoside triphosphate + H2O | nucleus | 3.5.4.16 | V3C99_016117 | 10727395
GTP 8,9-hydrolase | GTP + H2O => formamidopyrimidine nucleoside triphosphate | cytosol | 3.5.4.16 | V3C99_016117 | 10727395
GTP 8,9-hydrolase | GTP + H2O => formamidopyrimidine nucleoside triphosphate | nucleus | 3.5.4.16 | V3C99_016117 | 10727395
MAR04539 | 4alpha-hydroxytetrahydrobiopterin <=> H2O + O2-4a-cyclic-tetrahydrobiopterin | cytosol | 4.2.1.96 | V3C99_005053 | 10727395, 8921004
MAR04541 | O2-4a-cyclic-tetrahydrobiopterin <=> quinonoid dihydrobiopterin | cytosol | 4.2.1.96 | V3C99_005053 | -
4a-hydroxytetrahydrobiopterin hydro-lyase | 4alpha-hydroxytetrahydrobiopterin <=> H2O + quinonoid dihydrobiopterin | cytosol | 4.2.1.96 | V3C99_005053 | 1988938, 1355046, 10727395
MAR04540 | 4alpha-hydroxytetrahydrobiopterin <=> H2O + O2-4a-cyclic-tetrahydrobiopterin | nucleus | 4.2.1.96 | V3C99_005053 | 10727395, 8921004
MAR04542 | O2-4a-cyclic-tetrahydrobiopterin <=> quinonoid dihydrobiopterin | nucleus | 4.2.1.96 | V3C99_005053 | 8921004
4a-hydroxytetrahydrobiopterin hydro-lyase | 4alpha-hydroxytetrahydrobiopterin <=> H2O + quinonoid dihydrobiopterin | nucleus | 4.2.1.96 | V3C99_005053 | 1988938, 1355046, 10727395
2,5-diaminopyrimidine nucleoside triphosphate mutase | 2,5-diamino-6-(5-triphosphoryl-3,4-trihydroxy-2-oxopentyl)-amino-4-oxopyrimidine <=> 2,5-diaminopyrimidine nucleoside triphosphate | cytosol | 3.5.4.16 | V3C99_016117 | 10727395
2,5-diaminopyrimidine nucleoside triphosphate mutase | 2,5-diamino-6-(5-triphosphoryl-3,4-trihydroxy-2-oxopentyl)-amino-4-oxopyrimidine <=> 2,5-diaminopyrimidine nucleoside triphosphate | nucleus | 3.5.4.16 | V3C99_016117 | 10727395
4a-hydroxytetrahydrobiopterin hydro-lyase | 4alpha-hydroxytetrahydrobiopterin => dihydrobiopterin + H2O | cytosol | 4.2.1.96 | V3C99_005053 | -

Genes: V3C99_016117, V3C99_003228, V3C99_013209, V3C99_005053, V3C99_013415